One subsystem of AGORA2 Bacillus sp 7 6 55CFAA CT2, a genome-scale metabolic model of Bacillus sp 7 6 55CFAA CT2, version 2.01: 168 reactions and 197 genes (part 1 of 2).

1. meso-2,6-Diaminoheptanedioate transport via proton symport, reversible
   meso-2,6-Diaminoheptanedioate [extracellular space] + H+ [extracellular space] ⇌ meso-2,6-Diaminoheptanedioate [cytosol] + H+ [cytosol]

2. 2-Hydroxyphenylacetate transport in via proton symport reversible
   2-Hydroxyphenylacetate [extracellular space] + H+ [extracellular space] ⇌ 2-Hydroxyphenylacetate [cytosol] + H+ [cytosol]

3. 5-aminosalicylic acid permease
   5-Aminosalicylic Acid (Mesalamine) [extracellular space] ⇌ 5-Aminosalicylic Acid (Mesalamine) [cytosol]

4. 5-Fluorouracil transport via Faciliated Diffusion
   5-Fluorouracil [extracellular space] ⇌ 5-Fluorouracil [cytosol]
   Genes: 665957.3.385.peg

5. Transport of 4-Aminobutyrate  via Proton Symport, Reversible
   4-Aminobutanoate [extracellular space] + H+ [extracellular space] ⇌ 4-Aminobutanoate [cytosol] + H+ [cytosol]
   Genes: HMPREF1014_RS05850
   MetaNetX MNXR94994

6. N-Acetyl-5-Aminosalicylic Acid permease
   N-Acetyl-5-Aminosalicylic Acid [cytosol] ⇌ N-Acetyl-5-Aminosalicylic Acid [extracellular space]

7. Acetoacetate Transport via Proton Symport
   Acetoacetate [extracellular space] + H+ [extracellular space] ⇌ Acetoacetate [cytosol] + H+ [cytosol]
   Genes: HMPREF1014_RS08330
   MetaNetX MNXR95207

8. Acetaldehyde Reversible Transport
   Acetaldehyde [extracellular space] ⇌ Acetaldehyde [cytosol]
   MetaNetX MNXR95212

9. N-Acetyl-D-glucosamine transport via PEP:Pyr PTS, EC 2.7.1.69
   N-acetyl-D-glucosamine [extracellular space] + Phosphoenolpyruvate [cytosol] → N-acetyl-D-glucosamine 6-phosphate(2-) [cytosol] + Pyruvate [cytosol]
   Genes: HMPREF1014_RS04200 and (HMPREF1014_RS04190 or HMPREF1014_RS25475) and (HMPREF1014_RS04190 or HMPREF1014_RS25475) and unknown gene
   MetaNetX MNXR81468

10. N-Acetylisoniazid permease
   N-Acetylisoniazid [cytosol] ⇌ N-Acetylisoniazid [extracellular space]

11. acetate transporter
   Acetate [extracellular space] ⇌ Acetate [cytosol]

12. L-alanyl-L-aspartate transport via ABC system
   L-alanyl-L-aspartate [extracellular space] + ATP [cytosol] + H2O [cytosol] → ADP [cytosol] + L-alanyl-L-aspartate [cytosol] + H+ [cytosol] + phosphate [cytosol]
   Genes: (HMPREF1014_RS17915 or HMPREF1014_RS26950 or HMPREF1014_RS16630) or (HMPREF1014_RS16000 or HMPREF1014_RS16620 or HMPREF1014_RS11180 or HMPREF1014_RS17905 or HMPREF1014_RS26940) or (HMPREF1014_RS26945 or HMPREF1014_RS17910 or HMPREF1014_RS16625) or (HMPREF1014_RS17925 or HMPREF1014_RS06505 or HMPREF1014_RS16250 or HMPREF1014_RS27770 or HMPREF1014_RS06500 or HMPREF1014_RS10200 or HMPREF1014_RS09425 or HMPREF1014_RS16610 or HMPREF1014_RS14385 or HMPREF1014_RS14210 or HMPREF1014_RS26780 or HMPREF1014_RS06495 or HMPREF1014_RS29560 or HMPREF1014_RS30930 or HMPREF1014_RS26930 or HMPREF1014_RS26785)
   MetaNetX MNXR66728

13. L-alanyl-L-glutamine transport via ABC system
   L-alanyl-L-glutamine [extracellular space] + ATP [cytosol] + H2O [cytosol] → ADP [cytosol] + L-alanyl-L-glutamine [cytosol] + H+ [cytosol] + phosphate [cytosol]
   Genes: (HMPREF1014_RS16630 or HMPREF1014_RS26950 or HMPREF1014_RS17915) or (HMPREF1014_RS17905 or HMPREF1014_RS26940 or HMPREF1014_RS16000 or HMPREF1014_RS16620 or HMPREF1014_RS11180) or (HMPREF1014_RS17910 or HMPREF1014_RS26945 or HMPREF1014_RS16625) or (HMPREF1014_RS06495 or HMPREF1014_RS26780 or HMPREF1014_RS14210 or HMPREF1014_RS26930 or HMPREF1014_RS26785 or HMPREF1014_RS30930 or HMPREF1014_RS29560 or HMPREF1014_RS06500 or HMPREF1014_RS27770 or HMPREF1014_RS16250 or HMPREF1014_RS06505 or HMPREF1014_RS17925 or HMPREF1014_RS14385 or HMPREF1014_RS16610 or HMPREF1014_RS09425 or HMPREF1014_RS10200)
   MetaNetX MNXR66733

14. L-alanyl-L-glutamate transport via ABC system
   L-alanyl-L-glutamate [extracellular space] + ATP [cytosol] + H2O [cytosol] → ADP [cytosol] + L-alanyl-L-glutamate [cytosol] + H+ [cytosol] + phosphate [cytosol]
   Genes: (HMPREF1014_RS26950 or HMPREF1014_RS17915 or HMPREF1014_RS16630) or (HMPREF1014_RS16620 or HMPREF1014_RS11180 or HMPREF1014_RS16000 or HMPREF1014_RS26940 or HMPREF1014_RS17905) or (HMPREF1014_RS26945 or HMPREF1014_RS17910 or HMPREF1014_RS16625) or (HMPREF1014_RS06500 or HMPREF1014_RS27770 or HMPREF1014_RS06505 or HMPREF1014_RS16250 or HMPREF1014_RS17925 or HMPREF1014_RS14385 or HMPREF1014_RS16610 or HMPREF1014_RS09425 or HMPREF1014_RS10200 or HMPREF1014_RS06495 or HMPREF1014_RS26780 or HMPREF1014_RS14210 or HMPREF1014_RS26785 or HMPREF1014_RS26930 or HMPREF1014_RS29560 or HMPREF1014_RS30930)
   MetaNetX MNXR27782

15. L-alanylglycine transport via ABC system
   L-alanylglycine [extracellular space] + ATP [cytosol] + H2O [cytosol] → ADP [cytosol] + L-alanylglycine [cytosol] + H+ [cytosol] + phosphate [cytosol]
   Genes: (HMPREF1014_RS17915 or HMPREF1014_RS26950 or HMPREF1014_RS16630) or (HMPREF1014_RS16000 or HMPREF1014_RS16620 or HMPREF1014_RS11180 or HMPREF1014_RS17905 or HMPREF1014_RS26940) or (HMPREF1014_RS16625 or HMPREF1014_RS17910 or HMPREF1014_RS26945) or (HMPREF1014_RS26780 or HMPREF1014_RS06495 or HMPREF1014_RS14210 or HMPREF1014_RS26930 or HMPREF1014_RS26785 or HMPREF1014_RS30930 or HMPREF1014_RS29560 or HMPREF1014_RS27770 or HMPREF1014_RS06500 or HMPREF1014_RS17925 or HMPREF1014_RS06505 or HMPREF1014_RS16250 or HMPREF1014_RS09425 or HMPREF1014_RS16610 or HMPREF1014_RS14385 or HMPREF1014_RS10200)
   MetaNetX MNXR66734

16. L-alanyl-L-histidine transport via ABC system
   L-alanyl-L-histidine [extracellular space] + ATP [cytosol] + H2O [cytosol] → ADP [cytosol] + L-alanyl-L-histidine [cytosol] + H+ [cytosol] + phosphate [cytosol]
   Genes: (HMPREF1014_RS16630 or HMPREF1014_RS26950 or HMPREF1014_RS17915) or (HMPREF1014_RS11180 or HMPREF1014_RS16620 or HMPREF1014_RS16000 or HMPREF1014_RS26940 or HMPREF1014_RS17905) or (HMPREF1014_RS26945 or HMPREF1014_RS17910 or HMPREF1014_RS16625) or (HMPREF1014_RS10200 or HMPREF1014_RS09425 or HMPREF1014_RS16610 or HMPREF1014_RS14385 or HMPREF1014_RS17925 or HMPREF1014_RS06505 or HMPREF1014_RS16250 or HMPREF1014_RS27770 or HMPREF1014_RS06500 or HMPREF1014_RS30930 or HMPREF1014_RS29560 or HMPREF1014_RS26785 or HMPREF1014_RS26930 or HMPREF1014_RS14210 or HMPREF1014_RS06495 or HMPREF1014_RS26780)
   MetaNetX MNXR66735

17. L-alanyl-L-leucine transport via ABC system
   L-alanyl-L-leucine [extracellular space] + ATP [cytosol] + H2O [cytosol] → ADP [cytosol] + L-alanyl-L-leucine [cytosol] + H+ [cytosol] + phosphate [cytosol]
   Genes: (HMPREF1014_RS16630 or HMPREF1014_RS17915 or HMPREF1014_RS26950) or (HMPREF1014_RS16000 or HMPREF1014_RS16620 or HMPREF1014_RS11180 or HMPREF1014_RS17905 or HMPREF1014_RS26940) or (HMPREF1014_RS16625 or HMPREF1014_RS17910 or HMPREF1014_RS26945) or (HMPREF1014_RS14210 or HMPREF1014_RS26780 or HMPREF1014_RS06495 or HMPREF1014_RS30930 or HMPREF1014_RS29560 or HMPREF1014_RS26785 or HMPREF1014_RS26930 or HMPREF1014_RS06505 or HMPREF1014_RS16250 or HMPREF1014_RS17925 or HMPREF1014_RS06500 or HMPREF1014_RS27770 or HMPREF1014_RS10200 or HMPREF1014_RS14385 or HMPREF1014_RS16610 or HMPREF1014_RS09425)
   MetaNetX MNXR66736

18. L-alanyl-L-threonine transport via ABC system
   L-alanyl-L-threonine [extracellular space] + ATP [cytosol] + H2O [cytosol] → ADP [cytosol] + L-alanyl-L-threonine [cytosol] + H+ [cytosol] + phosphate [cytosol]
   Genes: (HMPREF1014_RS16630 or HMPREF1014_RS26950 or HMPREF1014_RS17915) or (HMPREF1014_RS16620 or HMPREF1014_RS11180 or HMPREF1014_RS16000 or HMPREF1014_RS26940 or HMPREF1014_RS17905) or (HMPREF1014_RS17910 or HMPREF1014_RS26945 or HMPREF1014_RS16625) or (HMPREF1014_RS06495 or HMPREF1014_RS26780 or HMPREF1014_RS14210 or HMPREF1014_RS26930 or HMPREF1014_RS26785 or HMPREF1014_RS29560 or HMPREF1014_RS30930 or HMPREF1014_RS06500 or HMPREF1014_RS27770 or HMPREF1014_RS06505 or HMPREF1014_RS16250 or HMPREF1014_RS17925 or HMPREF1014_RS16610 or HMPREF1014_RS14385 or HMPREF1014_RS09425 or HMPREF1014_RS10200)
   MetaNetX MNXR79909

19. Alanine-Sodium symporter
   L-alanine [extracellular space] + Sodium [extracellular space] ⇌ L-alanine [cytosol] + Sodium [cytosol]
   Genes: HMPREF1014_RS14115 or HMPREF1014_RS22760 or HMPREF1014_RS22755 or HMPREF1014_RS26245 or HMPREF1014_RS22810
   MetaNetX MNXR637

20. arbutin transport via PEP:Pyr PTS
   Arbutin [extracellular space] + Phosphoenolpyruvate [cytosol] → Arbutin 6-phosphate [cytosol] + Pyruvate [cytosol]
   Genes: unknown genes and HMPREF1014_RS04200
   MetaNetX MNXR27756

21. L arginine transport in via proton symport
   L-arginine [extracellular space] + H+ [extracellular space] → L-arginine [cytosol] + H+ [cytosol]
   Genes: HMPREF1014_RS14895 or HMPREF1014_RS25435 or HMPREF1014_RS26565 or HMPREF1014_RS26275
   MetaNetX MNXR786

22. Y+Lat2 Utilized Transport
   L-arginine [extracellular space] + Ornithine [cytosol] ⇌ L-arginine [cytosol] + Ornithine [extracellular space]
   Genes: HMPREF1014_RS22380 or HMPREF1014_RS16775 or HMPREF1014_RS25105 or HMPREF1014_RS11245
   MetaNetX MNXR30738

23. arsenobetaine transport in via ABC system
   Arsenobetaine [extracellular space] + ATP [cytosol] + H2O [cytosol] → ADP [cytosol] + Arsenobetaine [cytosol] + H+ [cytosol] + phosphate [cytosol]
   Genes: (HMPREF1014_RS13915 or HMPREF1014_RS11235) and (HMPREF1014_RS13920 or HMPREF1014_RS11240) and (HMPREF1014_RS11240 or HMPREF1014_RS13910)
   MetaNetX MNXR79898

24. arsenobetaine transport in via proton symport
   Arsenobetaine [extracellular space] + H+ [extracellular space] ⇌ Arsenobetaine [cytosol] + H+ [cytosol]
   Genes: HMPREF1014_RS21995 or HMPREF1014_RS25840
   MetaNetX MNXR79899

25. arsenite transport via diffusion
   arsenite [extracellular space] ⇌ arsenite [cytosol]
   Genes: HMPREF1014_RS23525 or HMPREF1014_RS22060 or HMPREF1014_RS07605
   MetaNetX MNXR854

26. Arsenate transport via permease
   arsenate [extracellular space] ⇌ arsenate [cytosol]
   Genes: HMPREF1014_RS07605 or HMPREF1014_RS23525 or HMPREF1014_RS22060
   MetaNetX MNXR66725

27. L-aspartate reversible transport via proton symport
   L-aspartate [extracellular space] + H+ [extracellular space] ⇌ L-aspartate [cytosol] + H+ [cytosol]
   Genes: HMPREF1014_RS20660 or HMPREF1014_RS19105
   MetaNetX MNXR873

28. Transport of (R)-3-hydroxybutanoate [extraorganism-cytosol](passive)
   (R)-3-hydroxybutyrate [extracellular space] ⇌ (R)-3-hydroxybutyrate [cytosol]
   Genes: HMPREF1014_RS10960
   MetaNetX MNXR29431

29. Biotin transport via ABC system
   ATP [cytosol] + Biotin [extracellular space] + H2O [cytosol] → ADP [cytosol] + Biotin [cytosol] + H+ [cytosol] + phosphate [cytosol]
   Genes: HMPREF1014_RS06280 or HMPREF1014_RS23495
   MetaNetX MNXR27598

30. butanesulfonate transport via ABC system
   ATP [cytosol] + butanesulfonate [extracellular space] + H2O [cytosol] → ADP [cytosol] + butanesulfonate [cytosol] + H+ [cytosol] + phosphate [cytosol]
   Genes: HMPREF1014_RS14565 and HMPREF1014_RS14570 and HMPREF1014_RS14560
   MetaNetX MNXR55116

31. Butyrate Transport via Proton Symport, Reversible
   Butyrate [extracellular space] + H+ [extracellular space] ⇌ Butyrate [cytosol] + H+ [cytosol]
   Genes: HMPREF1014_RS08330
   MetaNetX MNXR96353

32. Benzamide transport via proton symport
   Benzamide [extracellular space] + H+ [extracellular space] ⇌ Benzamide [cytosol] + H+ [cytosol]

33. beta-glucuronidase reaction product export Benzoate
   benzoate [cytosol] → benzoate [extracellular space]

34. Calcium transport via proton antiport, irreversible
   calcium(2+) [extracellular space] + H+ [cytosol] → calcium(2+) [cytosol] + H+ [extracellular space]
   Genes: HMPREF1014_RS25375
   MetaNetX MNXR1036

35. cadmium transport out via ABC system, EC 3.6.3.3, 3.6.3.46
   ATP [cytosol] + Cadmium [cytosol] + H2O [cytosol] → ADP [cytosol] + Cadmium [extracellular space] + H+ [cytosol] + phosphate [cytosol]
   Genes: HMPREF1014_RS05820 or HMPREF1014_RS25330
   MetaNetX MNXR19981

36. cadmium transport out via antiport, reversible
   Cadmium [cytosol] + H+ [extracellular space] + potassium [extracellular space] ⇌ Cadmium [extracellular space] + H+ [cytosol] + potassium [cytosol]
   Genes: HMPREF1014_RS20455
   MetaNetX MNXR79902

37. potassium transport via uniport reversible (facilitated diffusion)
   potassium [extracellular space] ⇌ potassium [cytosol]
   MetaNetX MNXR3189

38. potassium proton antiporter irreversible
   H+ [extracellular space] + potassium [cytosol] → H+ [cytosol] + potassium [extracellular space]
   Genes: HMPREF1014_RS18485 or HMPREF1014_RS04565

39. H+/K+ Gastric/Non-Gastric P-ATPase And ABC ATPase, EC 3.6.3.10, 3.6.3.12
   ATP [cytosol] + H2O [cytosol] + potassium [extracellular space] → ADP [cytosol] + H+ [extracellular space] + potassium [cytosol] + phosphate [cytosol]
   Genes: HMPREF1014_RS15695 or HMPREF1014_RS15690 or HMPREF1014_RS15700
   MetaNetX MNXR100657

40. Zinc transport out via antiport
   H+ [extracellular space] + potassium [extracellular space] + Zinc [cytosol] ⇌ H+ [cytosol] + potassium [cytosol] + Zinc [extracellular space]
   Genes: HMPREF1014_RS20455
   MetaNetX MNXR27629

41. zinc transport via ABC system, EC 3.6.3.5
   ATP [cytosol] + H2O [cytosol] + Zinc [extracellular space] → ADP [cytosol] + H+ [cytosol] + phosphate [cytosol] + Zinc [cytosol]
   Genes: HMPREF1014_RS02995 and HMPREF1014_RS03000 and HMPREF1014_RS10170
   MetaNetX MNXR5385

42. cellobiose transport via PEPPyr PTS
   cellobiose [extracellular space] + Phosphoenolpyruvate [cytosol] → 6-Phospho-beta-D-glucosyl-(1,4)-D-glucose [cytosol] + Pyruvate [cytosol]
   Genes: ((HMPREF1014_RS22130 or HMPREF1014_RS15950 or HMPREF1014_RS22115) and (HMPREF1014_RS22135 or HMPREF1014_RS22120 or HMPREF1014_RS15940)) or (HMPREF1014_RS22110 or HMPREF1014_RS22125 or HMPREF1014_RS15945)
   MetaNetX MNXR66727

43. L-cysteinylglycine transport via ABC system
   ATP [cytosol] + L-cysteinylglycine [extracellular space] + H2O [cytosol] → ADP [cytosol] + L-cysteinylglycine [cytosol] + H+ [cytosol] + phosphate [cytosol]
   Genes: (HMPREF1014_RS17915 or HMPREF1014_RS26950 or HMPREF1014_RS16630) or (HMPREF1014_RS16620 or HMPREF1014_RS11180 or HMPREF1014_RS16000 or HMPREF1014_RS26940 or HMPREF1014_RS17905) or (HMPREF1014_RS16625 or HMPREF1014_RS17910 or HMPREF1014_RS26945) or (HMPREF1014_RS14210 or HMPREF1014_RS26780 or HMPREF1014_RS06495 or HMPREF1014_RS29560 or HMPREF1014_RS30930 or HMPREF1014_RS26785 or HMPREF1014_RS26930 or HMPREF1014_RS17925 or HMPREF1014_RS16250 or HMPREF1014_RS06505 or HMPREF1014_RS27770 or HMPREF1014_RS06500 or HMPREF1014_RS10200 or HMPREF1014_RS09425 or HMPREF1014_RS16610 or HMPREF1014_RS14385)
   MetaNetX MNXR1130

44. choline transport via proton symport, reversible
   Choline [extracellular space] + H+ [extracellular space] ⇌ Choline [cytosol] + H+ [cytosol]
   Genes: HMPREF1014_RS20940
   MetaNetX MNXR1146

45. CO2 Transporter via Diffusion
   CO2 [extracellular space] ⇌ CO2 [cytosol]
   MetaNetX MNXR96810

46. cobalt transport in/out via permease (no H+)
   Co2+ [cytosol] ⇌ Co2+ [extracellular space]
   Genes: HMPREF1014_RS04005 or HMPREF1014_RS08940 or HMPREF1014_RS10245
   MetaNetX MNXR82021

47. Crotono-betaine ABC transport
   ATP [cytosol] + crotonobetaine [extracellular space] + H2O [cytosol] → ADP [cytosol] + crotonobetaine [cytosol] + H+ [cytosol] + phosphate [cytosol]
   Genes: (HMPREF1014_RS11240 or HMPREF1014_RS13920) and (HMPREF1014_RS11235 or HMPREF1014_RS13915) and (HMPREF1014_RS11240 or HMPREF1014_RS13910)
   MetaNetX MNXR1315

48. D-Alanine Transport via Proton Symport
   D-alanine [extracellular space] + H+ [extracellular space] ⇌ D-alanine [cytosol] + H+ [cytosol]
   Genes: HMPREF1014_RS26510 or (unknown gene and HMPREF1014_RS26510)
   MetaNetX MNXR97135

49. Dextrin uptake via ABC transporter
   ATP [cytosol] + Dextrin [extracellular space] + H2O [cytosol] → ADP [cytosol] + Dextrin [cytosol] + H+ [cytosol] + phosphate [cytosol]

50. Gemcitabine (2,2-difluorodeoxycytidine) Purine nucleoside ABC transporter
   ATP [cytosol] + Gemcitabine [extracellular space] + H2O [cytosol] → ADP [cytosol] + Gemcitabine [cytosol] + H+ [cytosol] + phosphate [cytosol]

51. 2,2-Difluorodeoxyuridine export
   2,2-Difluorodeoxyuridine [cytosol] → 2,2-Difluorodeoxyuridine [extracellular space]

52. Deoxyribose transport via ABC system
   ATP [cytosol] + 2-deoxy-D-ribose [extracellular space] + H2O [cytosol] → ADP [cytosol] + 2-deoxy-D-ribose [cytosol] + H+ [cytosol] + phosphate [cytosol]
   Genes: HMPREF1014_RS26380 and HMPREF1014_RS26370 and HMPREF1014_RS26365 and HMPREF1014_RS26375
   MetaNetX MNXR53371

53. d_Serine transport via proton symport
   H+ [extracellular space] + D-serine [extracellular space] ⇌ H+ [cytosol] + D-serine [cytosol]
   Genes: HMPREF1014_RS26510
   MetaNetX MNXR1803

54. ethanesulfonate transport via ABC system
   ATP [cytosol] + ethanesulfonate [extracellular space] + H2O [cytosol] → ADP [cytosol] + ethanesulfonate [cytosol] + H+ [cytosol] + phosphate [cytosol]
   Genes: HMPREF1014_RS14560 and HMPREF1014_RS14570 and HMPREF1014_RS14565
   MetaNetX MNXR68817

55. ethanol reversible transport via proton symport
   Ethanol [extracellular space] + H+ [extracellular space] ⇌ Ethanol [cytosol] + H+ [cytosol]

56. 5-fluorocytosine transport via Faciliated Diffusion
   5-Fluorocytosine [extracellular space] ⇌ 5-Fluorocytosine [cytosol]
   Genes: 665957.3.385.peg

57. iron (II) transport via ABC system
   ATP [cytosol] + Fe2+ [extracellular space] + H2O [cytosol] → ADP [cytosol] + Fe2+ [cytosol] + H+ [cytosol] + phosphate [cytosol]
   Genes: HMPREF1014_RS00400 or HMPREF1014_RS26610 or HMPREF1014_RS26615
   MetaNetX MNXR2211

58. iron (III) transport via ABC system, EC 3.6.3.30
   ATP [cytosol] + Fe3+ [extracellular space] + H2O [cytosol] → ADP [cytosol] + Fe3+ [cytosol] + H+ [cytosol] + phosphate [cytosol]
   MetaNetX MNXR2227

59. Ferrichrome transport via ABC module
   ATP [cytosol] + Ferrichrome [extracellular space] + H2O [cytosol] → ADP [cytosol] + Ferrichrome [cytosol] + H+ [cytosol] + phosphate [cytosol]
   Genes: (HMPREF1014_RS07585 or HMPREF1014_RS24970 or HMPREF1014_RS21245) and unknown genes
   MetaNetX MNXR2233

60. iron (III) dicitrate transport via ABC system
   ATP [cytosol] + 2 Citrate [extracellular space] + Fe3+ [extracellular space] + H2O [cytosol] → ADP [cytosol] + 2 Citrate [cytosol] + Fe3+ [cytosol] + H+ [cytosol] + phosphate [cytosol]
   Genes: HMPREF1014_RS07590 or HMPREF1014_RS11115
   MetaNetX MNXR2236

61. formate transport in via proton symport
   Formate [extracellular space] + H+ [extracellular space] ⇌ Formate [cytosol] + H+ [cytosol]
   Genes: HMPREF1014_RS05835 or HMPREF1014_RS06590
   MetaNetX MNXR2278

62. D-fructose transport via PEP:Pyr PTS
   D-Fructose [extracellular space] + Phosphoenolpyruvate [cytosol] → D-Fructose 1-phosphate [cytosol] + Pyruvate [cytosol]
   Genes: HMPREF1014_RS05885 and HMPREF1014_RS04200 and HMPREF1014_RS05885 and unknown gene and HMPREF1014_RS05885
   MetaNetX MNXR82881

63. Galactitol transport via PEP:Pyr PTS
   galactitol [extracellular space] + Phosphoenolpyruvate [cytosol] → Galactitol 1-phosphate [cytosol] + Pyruvate [cytosol]
   Genes: HMPREF1014_RS04200 and unknown genes
   MetaNetX MNXR2532

64. D-glucosamine transport via PEP:Pyr PTS
   D-Glucosamine [extracellular space] + Phosphoenolpyruvate [cytosol] → D-Glucosamine 6-phosphate [cytosol] + Pyruvate [cytosol]
   Genes: HMPREF1014_RS04200 and unknown gene
   MetaNetX MNXR2545

65. gbbtn[c] ABC transport
   ATP [cytosol] + gamma-butyrobetaine [extracellular space] + H2O [cytosol] → ADP [cytosol] + gamma-butyrobetaine [cytosol] + H+ [cytosol] + phosphate [cytosol]
   Genes: (HMPREF1014_RS13910 or HMPREF1014_RS11240) and (HMPREF1014_RS13915 or HMPREF1014_RS11235) and (HMPREF1014_RS11240 or HMPREF1014_RS13920)
   MetaNetX MNXR93926

66. Glycoaldehydye reversible transport
   glycolaldehyde [extracellular space] ⇌ glycolaldehyde [cytosol]
   MetaNetX MNXR2566

67. D-gluconate transport via proton symport, reversible
   D-gluconate [extracellular space] + H+ [extracellular space] ⇌ D-gluconate [cytosol] + H+ [cytosol]
   Genes: HMPREF1014_RS11195
   MetaNetX MNXR2667

68. D-glucose transport via PEP:Pyr PTS
   D-glucose [extracellular space] + Phosphoenolpyruvate [cytosol] → D-Glucose 6-phosphate [cytosol] + Pyruvate [cytosol]
   Genes: unknown genes and HMPREF1014_RS21560) or unknown genes and HMPREF1014_RS21560 and HMPREF1014_RS04200) or (HMPREF1014_RS25135 and HMPREF1014_RS25135)
   MetaNetX MNXR93928

69. L-glutamine transport via ABC system, EC 3.6.3.21
   ATP [cytosol] + L-glutamine [extracellular space] + H2O [cytosol] → ADP [cytosol] + L-glutamine [cytosol] + H+ [cytosol] + phosphate [cytosol]
   Genes: (HMPREF1014_RS26270 or HMPREF1014_RS26265) and HMPREF1014_RS26260 and (HMPREF1014_RS25080 or HMPREF1014_RS26255)
   MetaNetX MNXR2704

70. Transport of L-Glutamine  via Sodium Symport, Reversible
   L-glutamine [extracellular space] + Sodium [extracellular space] → L-glutamine [cytosol] + Sodium [cytosol]
   Genes: HMPREF1014_RS09040
   MetaNetX MNXR100261

71. L-glutamate transport via proton symport, reversible
   L-glutamate [extracellular space] + H+ [extracellular space] ⇌ L-glutamate [cytosol] + H+ [cytosol]
   Genes: HMPREF1014_RS18880 or (HMPREF1014_RS20660 or HMPREF1014_RS19105)
   MetaNetX MNXR31615

72. Glycyl-L-asparagine transport via ABC system
   ATP [cytosol] + Glycyl-L-asparagine [extracellular space] + H2O [cytosol] → ADP [cytosol] + Glycyl-L-asparagine [cytosol] + H+ [cytosol] + phosphate [cytosol]
   Genes: (HMPREF1014_RS16630 or HMPREF1014_RS17915 or HMPREF1014_RS26950) or (HMPREF1014_RS26940 or HMPREF1014_RS17905 or HMPREF1014_RS11180 or HMPREF1014_RS16620 or HMPREF1014_RS16000) or (HMPREF1014_RS17910 or HMPREF1014_RS26945 or HMPREF1014_RS16625) or (HMPREF1014_RS26780 or HMPREF1014_RS06495 or HMPREF1014_RS14210 or HMPREF1014_RS26930 or HMPREF1014_RS26785 or HMPREF1014_RS30930 or HMPREF1014_RS29560 or HMPREF1014_RS27770 or HMPREF1014_RS06500 or HMPREF1014_RS17925 or HMPREF1014_RS16250 or HMPREF1014_RS06505 or HMPREF1014_RS09425 or HMPREF1014_RS16610 or HMPREF1014_RS14385 or HMPREF1014_RS10200)
   MetaNetX MNXR66738

73. Glycyl-L-aspartate transport via ABC system
   ATP [cytosol] + Glycyl-L-aspartate [extracellular space] + H2O [cytosol] → ADP [cytosol] + Glycyl-L-aspartate [cytosol] + H+ [cytosol] + phosphate [cytosol]
   Genes: (HMPREF1014_RS26950 or HMPREF1014_RS17915 or HMPREF1014_RS16630) or (HMPREF1014_RS17905 or HMPREF1014_RS26940 or HMPREF1014_RS16000 or HMPREF1014_RS16620 or HMPREF1014_RS11180) or (HMPREF1014_RS17910 or HMPREF1014_RS26945 or HMPREF1014_RS16625) or (HMPREF1014_RS17925 or HMPREF1014_RS16250 or HMPREF1014_RS06505 or HMPREF1014_RS27770 or HMPREF1014_RS06500 or HMPREF1014_RS10200 or HMPREF1014_RS09425 or HMPREF1014_RS16610 or HMPREF1014_RS14385 or HMPREF1014_RS14210 or HMPREF1014_RS06495 or HMPREF1014_RS26780 or HMPREF1014_RS30930 or HMPREF1014_RS29560 or HMPREF1014_RS26785 or HMPREF1014_RS26930)
   MetaNetX MNXR66732

74. Glycine betaine transport via ABC system
   ATP [cytosol] + glycine betaine [extracellular space] + H2O [cytosol] → ADP [cytosol] + glycine betaine [cytosol] + H+ [cytosol] + phosphate [cytosol]
   Genes: ((HMPREF1014_RS11240 or HMPREF1014_RS13920) and (HMPREF1014_RS13915 or HMPREF1014_RS11235) and (HMPREF1014_RS13910 or HMPREF1014_RS11240)) or (HMPREF1014_RS13915 or HMPREF1014_RS11235)
   MetaNetX MNXR2744

75. Glycine betaine transport via proton symport, reversible
   glycine betaine [extracellular space] + H+ [extracellular space] ⇌ glycine betaine [cytosol] + H+ [cytosol]
   Genes: HMPREF1014_RS21995 or HMPREF1014_RS25840
   MetaNetX MNXR2745

76. sn-Glycerol 3-phosphate transport via ABC system, EC 3.6.3.20
   ATP [cytosol] + Glycerol 3-phosphate [extracellular space] + H2O [cytosol] → ADP [cytosol] + Glycerol 3-phosphate [cytosol] + H+ [cytosol] + phosphate [cytosol]
   Genes: HMPREF1014_RS25905 or HMPREF1014_RS25920 or HMPREF1014_RS25915 or HMPREF1014_RS25910
   MetaNetX MNXR2750

77. glycerol-3-phosphate transport in via proton symport irreversible
   Glycerol 3-phosphate [extracellular space] + H+ [extracellular space] → Glycerol 3-phosphate [cytosol] + H+ [cytosol]
   Genes: HMPREF1014_RS26340

78. Gly-Cys ABC transporter
   ATP [cytosol] + Gly-Cys [extracellular space] + H2O [cytosol] → ADP [cytosol] + Gly-Cys [cytosol] + H+ [cytosol] + phosphate [cytosol]
   Genes: (HMPREF1014_RS16630 or HMPREF1014_RS26950 or HMPREF1014_RS17915) or (HMPREF1014_RS17905 or HMPREF1014_RS26940 or HMPREF1014_RS16000 or HMPREF1014_RS16620 or HMPREF1014_RS11180) or (HMPREF1014_RS16625 or HMPREF1014_RS26945 or HMPREF1014_RS17910) or (HMPREF1014_RS06495 or HMPREF1014_RS26780 or HMPREF1014_RS14210 or HMPREF1014_RS26785 or HMPREF1014_RS26930 or HMPREF1014_RS29560 or HMPREF1014_RS30930 or HMPREF1014_RS06500 or HMPREF1014_RS27770 or HMPREF1014_RS06505 or HMPREF1014_RS16250 or HMPREF1014_RS17925 or HMPREF1014_RS14385 or HMPREF1014_RS16610 or HMPREF1014_RS09425 or HMPREF1014_RS10200)
   MetaNetX MNXR29608

79. Glycerol Transport via Channel
   Glycerol [cytosol] ⇌ Glycerol [extracellular space]
   Genes: HMPREF1014_RS24165 or HMPREF1014_RS17230
   MetaNetX MNXR100343

80. Glycyl-L-glutamine transport via ABC system
   ATP [cytosol] + Glycyl-L-glutamine [extracellular space] + H2O [cytosol] → ADP [cytosol] + Glycyl-L-glutamine [cytosol] + H+ [cytosol] + phosphate [cytosol]
   Genes: (HMPREF1014_RS16630 or HMPREF1014_RS26950 or HMPREF1014_RS17915) or (HMPREF1014_RS17905 or HMPREF1014_RS26940 or HMPREF1014_RS16000 or HMPREF1014_RS16620 or HMPREF1014_RS11180) or (HMPREF1014_RS17910 or HMPREF1014_RS26945 or HMPREF1014_RS16625) or (HMPREF1014_RS10200 or HMPREF1014_RS14385 or HMPREF1014_RS16610 or HMPREF1014_RS09425 or HMPREF1014_RS06505 or HMPREF1014_RS16250 or HMPREF1014_RS17925 or HMPREF1014_RS06500 or HMPREF1014_RS27770 or HMPREF1014_RS29560 or HMPREF1014_RS30930 or HMPREF1014_RS26930 or HMPREF1014_RS26785 or HMPREF1014_RS14210 or HMPREF1014_RS06495 or HMPREF1014_RS26780)
   MetaNetX MNXR66739

Subsystem: Transport, extracellular